ONIVA02G37990 targets (part 6 of 8)
Oryza nivara, PlantRegMap

Method: promoter scan with the factor's binding motif, no further support

Genes with the motif in their promoter, continued:
ONIVA07G01040, ONIVA07G01050, ONIVA07G01120, ONIVA07G01130, ONIVA07G01160, ONIVA07G01170, ONIVA07G01180, ONIVA07G01190, ONIVA07G01260, ONIVA07G01290, ONIVA07G01300, ONIVA07G01310, ONIVA07G01340, ONIVA07G01360, ONIVA07G01380, ONIVA07G01400, ONIVA07G01410, ONIVA07G01450, ONIVA07G01490, ONIVA07G01530, ONIVA07G01540, ONIVA07G01550, ONIVA07G01620, ONIVA07G01640, ONIVA07G01650,
ONIVA07G01660, ONIVA07G01670, ONIVA07G01680, ONIVA07G01690, ONIVA07G01700, ONIVA07G01710, ONIVA07G01750, ONIVA07G01760, ONIVA07G01810, ONIVA07G01820, ONIVA07G01840, ONIVA07G01870, ONIVA07G01880, ONIVA07G01900, ONIVA07G01940, ONIVA07G01950, ONIVA07G01980, ONIVA07G02040, ONIVA07G02070, ONIVA07G02080, ONIVA07G02090, ONIVA07G02110, ONIVA07G02130, ONIVA07G02140, ONIVA07G02160,
ONIVA07G02190, ONIVA07G02210, ONIVA07G02220, ONIVA07G02230, ONIVA07G02240, ONIVA07G02260, ONIVA07G02290, ONIVA07G02300, ONIVA07G02340, ONIVA07G02360, ONIVA07G02380, ONIVA07G02390, ONIVA07G02420, ONIVA07G02430, ONIVA07G02470, ONIVA07G02480, ONIVA07G02490, ONIVA07G02510, ONIVA07G02560, ONIVA07G02570, ONIVA07G02580, ONIVA07G02630, ONIVA07G02660, ONIVA07G02670, ONIVA07G02680,
ONIVA07G02710, ONIVA07G02720, ONIVA07G02730, ONIVA07G02740, ONIVA07G02780, ONIVA07G02800, ONIVA07G02810, ONIVA07G02860, ONIVA07G02880, ONIVA07G02920, ONIVA07G02990, ONIVA07G03000, ONIVA07G03090, ONIVA07G03100, ONIVA07G03120, ONIVA07G03150, ONIVA07G03160, ONIVA07G03170, ONIVA07G03180, ONIVA07G03200, ONIVA07G03210, ONIVA07G03250, ONIVA07G03260, ONIVA07G03280, ONIVA07G03310,
ONIVA07G03320, ONIVA07G03340, ONIVA07G03350, ONIVA07G03360, ONIVA07G03370, ONIVA07G03380, ONIVA07G03410, ONIVA07G03430, ONIVA07G03460, ONIVA07G03500, ONIVA07G03510, ONIVA07G03520, ONIVA07G03560, ONIVA07G03600, ONIVA07G03650, ONIVA07G03670, ONIVA07G03730, ONIVA07G03740, ONIVA07G03750, ONIVA07G03760, ONIVA07G03770, ONIVA07G03780, ONIVA07G03800, ONIVA07G03820, ONIVA07G03900,
ONIVA07G03910, ONIVA07G03940, ONIVA07G03950, ONIVA07G03960, ONIVA07G03970, ONIVA07G03990, ONIVA07G04000, ONIVA07G04010, ONIVA07G04020, ONIVA07G04060, ONIVA07G04100, ONIVA07G04110, ONIVA07G04140, ONIVA07G04150, ONIVA07G04200, ONIVA07G04230, ONIVA07G04240, ONIVA07G04320, ONIVA07G04330, ONIVA07G04360, ONIVA07G04380, ONIVA07G04490, ONIVA07G04530, ONIVA07G04550, ONIVA07G04630,
ONIVA07G04650, ONIVA07G04680, ONIVA07G04740, ONIVA07G04760, ONIVA07G04770, ONIVA07G04800, ONIVA07G04810, ONIVA07G04830, ONIVA07G04850, ONIVA07G04870, ONIVA07G04890, ONIVA07G04920, ONIVA07G04930, ONIVA07G04940, ONIVA07G04950, ONIVA07G04990, ONIVA07G05030, ONIVA07G05050, ONIVA07G05070, ONIVA07G05080, ONIVA07G05090, ONIVA07G05100, ONIVA07G05110, ONIVA07G05130, ONIVA07G05140,
ONIVA07G05160, ONIVA07G05200, ONIVA07G05210, ONIVA07G05230, ONIVA07G05240, ONIVA07G05250, ONIVA07G05270, ONIVA07G05310, ONIVA07G05320, ONIVA07G05350, ONIVA07G05380, ONIVA07G05390, ONIVA07G05410, ONIVA07G05430, ONIVA07G05470, ONIVA07G05520, ONIVA07G05530, ONIVA07G05540, ONIVA07G05560, ONIVA07G05570, ONIVA07G05650, ONIVA07G05720, ONIVA07G05730, ONIVA07G05750, ONIVA07G05760,
ONIVA07G05780, ONIVA07G05810, ONIVA07G05920, ONIVA07G05930, ONIVA07G05950, ONIVA07G05960, ONIVA07G06000, ONIVA07G06010, ONIVA07G06050, ONIVA07G06120, ONIVA07G06150, ONIVA07G06170, ONIVA07G06230, ONIVA07G06260, ONIVA07G06280, ONIVA07G06290, ONIVA07G06320, ONIVA07G06340, ONIVA07G06360, ONIVA07G06400, ONIVA07G06410, ONIVA07G06430, ONIVA07G06460, ONIVA07G06480, ONIVA07G06490,
ONIVA07G06500, ONIVA07G06510, ONIVA07G06540, ONIVA07G06560, ONIVA07G06570, ONIVA07G06620, ONIVA07G06630, ONIVA07G06660, ONIVA07G06670, ONIVA07G06690, ONIVA07G06760, ONIVA07G06770, ONIVA07G06780, ONIVA07G06790, ONIVA07G06810, ONIVA07G06860, ONIVA07G06900, ONIVA07G06910, ONIVA07G06920, ONIVA07G06950, ONIVA07G06970, ONIVA07G06980, ONIVA07G07020, ONIVA07G07030, ONIVA07G07070,
ONIVA07G07090, ONIVA07G07120, ONIVA07G07130, ONIVA07G07150, ONIVA07G07160, ONIVA07G07180, ONIVA07G07190, ONIVA07G07200, ONIVA07G07220, ONIVA07G07270, ONIVA07G07280, ONIVA07G07290, ONIVA07G07300, ONIVA07G07320, ONIVA07G07340, ONIVA07G07350, ONIVA07G07380, ONIVA07G07390, ONIVA07G07400, ONIVA07G07410, ONIVA07G07420, ONIVA07G07480, ONIVA07G07490, ONIVA07G07500, ONIVA07G07530,
ONIVA07G07560, ONIVA07G07570, ONIVA07G07590, ONIVA07G07630, ONIVA07G07650, ONIVA07G07660, ONIVA07G07690, ONIVA07G07720, ONIVA07G07730, ONIVA07G07750, ONIVA07G07770, ONIVA07G07810, ONIVA07G07840, ONIVA07G07850, ONIVA07G07860, ONIVA07G07890, ONIVA07G07960, ONIVA07G07970, ONIVA07G07990, ONIVA07G08000, ONIVA07G08020, ONIVA07G08060, ONIVA07G08120, ONIVA07G08170, ONIVA07G08200,
ONIVA07G08220, ONIVA07G08230, ONIVA07G08290, ONIVA07G08310, ONIVA07G08390, ONIVA07G08400, ONIVA07G08410, ONIVA07G08420, ONIVA07G08430, ONIVA07G08510, ONIVA07G08520, ONIVA07G08540, ONIVA07G08560, ONIVA07G08610, ONIVA07G08620, ONIVA07G08640, ONIVA07G08690, ONIVA07G08740, ONIVA07G08750, ONIVA07G08780, ONIVA07G08830, ONIVA07G08950, ONIVA07G09000, ONIVA07G09020, ONIVA07G09030,
ONIVA07G09050, ONIVA07G09070, ONIVA07G09100, ONIVA07G09110, ONIVA07G09150, ONIVA07G09180, ONIVA07G09190, ONIVA07G09220, ONIVA07G09260, ONIVA07G09270, ONIVA07G09280, ONIVA07G09290, ONIVA07G09350, ONIVA07G09360, ONIVA07G09370, ONIVA07G09380, ONIVA07G09390, ONIVA07G09400, ONIVA07G09420, ONIVA07G09430, ONIVA07G09480, ONIVA07G09500, ONIVA07G09510, ONIVA07G09530, ONIVA07G09540,
ONIVA07G09550, ONIVA07G09620, ONIVA07G09680, ONIVA07G09820, ONIVA07G09880, ONIVA07G09890, ONIVA07G09930, ONIVA07G09940, ONIVA07G09950, ONIVA07G09970, ONIVA07G09980, ONIVA07G10020, ONIVA07G10050, ONIVA07G10060, ONIVA07G10070, ONIVA07G10090, ONIVA07G10150, ONIVA07G10170, ONIVA07G10180, ONIVA07G10190, ONIVA07G10200, ONIVA07G10230, ONIVA07G10250, ONIVA07G10260, ONIVA07G10270,
ONIVA07G10300, ONIVA07G10320, ONIVA07G10360, ONIVA07G10370, ONIVA07G10400, ONIVA07G10540, ONIVA07G10560, ONIVA07G10590, ONIVA07G10600, ONIVA07G10650, ONIVA07G10690, ONIVA07G10740, ONIVA07G10750, ONIVA07G10760, ONIVA07G10770, ONIVA07G10780, ONIVA07G10810, ONIVA07G10870, ONIVA07G10880, ONIVA07G10990, ONIVA07G11010, ONIVA07G11020, ONIVA07G11120, ONIVA07G11150, ONIVA07G11180,
ONIVA07G11200, ONIVA07G11220, ONIVA07G11340, ONIVA07G11420, ONIVA07G11430, ONIVA07G11440, ONIVA07G11490, ONIVA07G11540, ONIVA07G11570, ONIVA07G11610, ONIVA07G11620, ONIVA07G11700, ONIVA07G11780, ONIVA07G11800, ONIVA07G11810, ONIVA07G11850, ONIVA07G11870, ONIVA07G11880, ONIVA07G11890, ONIVA07G11900, ONIVA07G11910, ONIVA07G11920, ONIVA07G11940, ONIVA07G11950, ONIVA07G11960,
ONIVA07G11980, ONIVA07G11990, ONIVA07G12000, ONIVA07G12010, ONIVA07G12020, ONIVA07G12100, ONIVA07G12110, ONIVA07G12120, ONIVA07G12140, ONIVA07G12170, ONIVA07G12220, ONIVA07G12230, ONIVA07G12260, ONIVA07G12270, ONIVA07G12290, ONIVA07G12300, ONIVA07G12340, ONIVA07G12360, ONIVA07G12450, ONIVA07G12460, ONIVA07G12490, ONIVA07G12550, ONIVA07G12590, ONIVA07G12610, ONIVA07G12630,
ONIVA07G12640, ONIVA07G12650, ONIVA07G12700, ONIVA07G12760, ONIVA07G12780, ONIVA07G12790, ONIVA07G12810, ONIVA07G12820, ONIVA07G12950, ONIVA07G13030, ONIVA07G13040, ONIVA07G13070, ONIVA07G13110, ONIVA07G13140, ONIVA07G13150, ONIVA07G13210, ONIVA07G13220, ONIVA07G13240, ONIVA07G13290, ONIVA07G13310, ONIVA07G13320, ONIVA07G13330, ONIVA07G13350, ONIVA07G13570, ONIVA07G13600,
ONIVA07G13620, ONIVA07G13650, ONIVA07G13670, ONIVA07G13680, ONIVA07G13730, ONIVA07G13800, ONIVA07G13860, ONIVA07G13870, ONIVA07G13880, ONIVA07G13900, ONIVA07G13960, ONIVA07G14040, ONIVA07G14110, ONIVA07G14160, ONIVA07G14170, ONIVA07G14220, ONIVA07G14240, ONIVA07G14300, ONIVA07G14310, ONIVA07G14340, ONIVA07G14350, ONIVA07G14370, ONIVA07G14380, ONIVA07G14400, ONIVA07G14410,
ONIVA07G14470, ONIVA07G14480, ONIVA07G14510, ONIVA07G14520, ONIVA07G14530, ONIVA07G14590, ONIVA07G14610, ONIVA07G14640, ONIVA07G14650, ONIVA07G14690, ONIVA07G14720, ONIVA07G14750, ONIVA07G14790, ONIVA07G14820, ONIVA07G14880, ONIVA07G14910, ONIVA07G14980, ONIVA07G14990, ONIVA07G15110, ONIVA07G15140, ONIVA07G15150, ONIVA07G15160, ONIVA07G15180, ONIVA07G15210, ONIVA07G15220,
ONIVA07G15230, ONIVA07G15280, ONIVA07G15290, ONIVA07G15350, ONIVA07G15400, ONIVA07G15410, ONIVA07G15430, ONIVA07G15440, ONIVA07G15460, ONIVA07G15480, ONIVA07G15490, ONIVA07G15500, ONIVA07G15520, ONIVA07G15530, ONIVA07G15580, ONIVA07G15610, ONIVA07G15620, ONIVA07G15640, ONIVA07G15690, ONIVA07G15780, ONIVA07G15810, ONIVA07G15850, ONIVA07G15870, ONIVA07G15880, ONIVA07G15890,
ONIVA07G15900, ONIVA07G15910, ONIVA07G15930, ONIVA07G15940, ONIVA07G15990, ONIVA07G16010, ONIVA07G16030, ONIVA07G16060, ONIVA07G16110, ONIVA07G16130, ONIVA07G16170, ONIVA07G16230, ONIVA07G16240, ONIVA07G16260, ONIVA07G16280, ONIVA07G16290, ONIVA07G16300, ONIVA07G16310, ONIVA07G16320, ONIVA07G16330, ONIVA07G16350, ONIVA07G16400, ONIVA07G16420, ONIVA07G16450, ONIVA07G16470,
ONIVA07G16480, ONIVA07G16510, ONIVA07G16520, ONIVA07G16540, ONIVA07G16560, ONIVA07G16640, ONIVA07G16650, ONIVA07G16680, ONIVA07G16700, ONIVA07G16720, ONIVA07G16730, ONIVA07G16750, ONIVA07G16770, ONIVA07G16790, ONIVA07G16800, ONIVA07G16830, ONIVA07G16850, ONIVA07G16860, ONIVA07G16890, ONIVA07G16930, ONIVA07G16980, ONIVA07G16990, ONIVA07G17020, ONIVA07G17030, ONIVA07G17110,
ONIVA07G17130, ONIVA07G17170, ONIVA07G17210, ONIVA07G17230, ONIVA07G17280, ONIVA07G17320, ONIVA07G17340, ONIVA07G17360, ONIVA07G17370, ONIVA07G17380, ONIVA07G17400, ONIVA07G17420, ONIVA07G17450, ONIVA07G17490, ONIVA07G17510, ONIVA07G17540, ONIVA07G17550, ONIVA07G17560, ONIVA07G17580, ONIVA07G17640, ONIVA07G17670, ONIVA07G17680, ONIVA07G17690, ONIVA07G17720, ONIVA07G17800,
ONIVA07G17810, ONIVA07G17830, ONIVA07G17860, ONIVA07G17900, ONIVA07G17910, ONIVA07G17920, ONIVA07G17940, ONIVA07G17970, ONIVA07G17980, ONIVA07G17990, ONIVA07G18080, ONIVA07G18090, ONIVA07G18100, ONIVA07G18130, ONIVA07G18140, ONIVA07G18150, ONIVA07G18180, ONIVA07G18190, ONIVA07G18230, ONIVA07G18300, ONIVA07G18330, ONIVA07G18350, ONIVA07G18390, ONIVA07G18410, ONIVA07G18450,
ONIVA07G18460, ONIVA07G18470, ONIVA07G18500, ONIVA07G18510, ONIVA07G18520, ONIVA07G18530, ONIVA07G18580, ONIVA07G18640, ONIVA07G18650, ONIVA07G18660, ONIVA07G18720, ONIVA07G18730, ONIVA07G18750, ONIVA07G18760, ONIVA07G18780, ONIVA07G18790, ONIVA07G18810, ONIVA07G18820, ONIVA07G18830, ONIVA07G18850, ONIVA07G18890, ONIVA07G18920, ONIVA07G18970, ONIVA07G18980, ONIVA07G18990,
ONIVA07G19030, ONIVA07G19040, ONIVA07G19060, ONIVA07G19080, ONIVA07G19090, ONIVA07G19100, ONIVA07G19110, ONIVA07G19120, ONIVA07G19130, ONIVA07G19140, ONIVA07G19150, ONIVA07G19170, ONIVA07G19200, ONIVA07G19220, ONIVA07G19230, ONIVA07G19260, ONIVA07G19270, ONIVA07G19300, ONIVA07G19320, ONIVA07G19330, ONIVA07G19340, ONIVA07G19360, ONIVA07G19370, ONIVA07G19380, ONIVA07G19420,
ONIVA07G19440, ONIVA07G19460, ONIVA07G19490, ONIVA07G19500, ONIVA07G19530, ONIVA07G19550, ONIVA07G19580, ONIVA07G19590, ONIVA07G19610, ONIVA07G19620, ONIVA07G19640, ONIVA07G19670, ONIVA07G19840, ONIVA07G19850, ONIVA07G19860, ONIVA07G19920, ONIVA07G19930, ONIVA07G19970, ONIVA07G19980, ONIVA07G19990, ONIVA07G20010, ONIVA07G20040, ONIVA07G20050, ONIVA07G20060, ONIVA07G20070,
ONIVA07G20110, ONIVA07G20160, ONIVA07G20180, ONIVA07G20210, ONIVA07G20220, ONIVA07G20230, ONIVA07G20240, ONIVA07G20250, ONIVA07G20260, ONIVA07G20270, ONIVA07G20280, ONIVA07G20290, ONIVA07G20320, ONIVA07G20330, ONIVA07G20350, ONIVA07G20370, ONIVA07G20380, ONIVA07G20390, ONIVA07G20440, ONIVA07G20450, ONIVA07G20470, ONIVA07G20480, ONIVA07G20490, ONIVA07G20530, ONIVA07G20550,
ONIVA07G20560, ONIVA07G20580, ONIVA07G20650, ONIVA07G20660, ONIVA07G20670, ONIVA07G20680, ONIVA07G20700, ONIVA07G20720, ONIVA07G20740, ONIVA07G20770, ONIVA07G20790, ONIVA07G20810, ONIVA07G20830, ONIVA07G20860, ONIVA07G20870, ONIVA07G20900, ONIVA07G20920, ONIVA07G20930, ONIVA07G20950, ONIVA07G20960, ONIVA07G21050, ONIVA07G21060, ONIVA07G21070, ONIVA07G21120, ONIVA07G21130,
ONIVA07G21160, ONIVA07G21190, ONIVA07G21210, ONIVA07G21220, ONIVA07G21300, ONIVA07G21320, ONIVA07G21370, ONIVA07G21380, ONIVA07G21390, ONIVA07G21400, ONIVA07G21410, ONIVA07G21420, ONIVA07G21430, ONIVA07G21440, ONIVA07G21450, ONIVA07G21570, ONIVA07G21580, ONIVA07G21590, ONIVA07G21610, ONIVA07G21620, ONIVA07G21630, ONIVA07G21640, ONIVA07G21690, ONIVA07G21700, ONIVA07G21710,
ONIVA07G21720, ONIVA07G21730, ONIVA07G21740, ONIVA07G21750, ONIVA07G21760, ONIVA07G21780, ONIVA07G21850, ONIVA07G21860, ONIVA07G21880, ONIVA07G21890, ONIVA07G21960, ONIVA07G21980, ONIVA07G21990, ONIVA07G22010, ONIVA07G22050, ONIVA07G22060, ONIVA07G22070, ONIVA07G22080, ONIVA07G22090, ONIVA07G22110, ONIVA07G22120, ONIVA07G22130, ONIVA07G22140, ONIVA07G22150, ONIVA07G22160,
ONIVA07G22190, ONIVA07G22220, ONIVA07G22240, ONIVA07G22250, ONIVA07G22390, ONIVA07G22400, ONIVA07G22410, ONIVA07G22430, ONIVA07G22450, ONIVA07G22480, ONIVA07G22490, ONIVA07G22500, ONIVA07G22540, ONIVA07G22550, ONIVA07G22560, ONIVA07G22570, ONIVA07G22620, ONIVA07G22630, ONIVA07G22640, ONIVA07G22650, ONIVA07G22700, ONIVA07G22770, ONIVA07G22790, ONIVA07G22800, ONIVA07G22820,
ONIVA07G22830, ONIVA07G22870, ONIVA07G22880, ONIVA07G22890, ONIVA07G22910, ONIVA07G22920, ONIVA07G22930, ONIVA07G22940, ONIVA07G22990, ONIVA07G23050, ONIVA07G23060, ONIVA07G23070, ONIVA07G23080, ONIVA07G23090, ONIVA07G23110, ONIVA07G23120, ONIVA07G23160, ONIVA07G23180, ONIVA07G23190, ONIVA07G23230, ONIVA07G23250, ONIVA07G23260, ONIVA07G23290, ONIVA07G23320, ONIVA07G23340,
ONIVA07G23350, ONIVA07G23360, ONIVA07G23370, ONIVA07G23400, ONIVA07G23460, ONIVA07G23470, ONIVA07G23480, ONIVA07G23530, ONIVA07G23540, ONIVA07G23550, ONIVA07G23580, ONIVA07G23610, ONIVA07G23620, ONIVA07G23630, ONIVA07G23690, ONIVA07G23700, ONIVA07G23710, ONIVA07G23730, ONIVA07G23740, ONIVA07G23810, ONIVA07G23830, ONIVA07G23840, ONIVA07G23860, ONIVA07G23870, ONIVA07G23880,
ONIVA07G23920, ONIVA07G23930, ONIVA07G23940, ONIVA07G23960, ONIVA07G23970, ONIVA07G23980, ONIVA07G24000, ONIVA07G24010, ONIVA07G24020, ONIVA07G24040, ONIVA07G24070, ONIVA07G24080, ONIVA07G24100, ONIVA07G24120, ONIVA07G24160, ONIVA07G24170, ONIVA07G24190, ONIVA07G24200, ONIVA07G24210, ONIVA07G24250, ONIVA07G24330, ONIVA07G24350, ONIVA07G24410, ONIVA07G24430, ONIVA07G24440,
ONIVA07G24460, ONIVA07G24490, ONIVA07G24520, ONIVA07G24540, ONIVA07G24550, ONIVA07G24590, ONIVA07G24600, ONIVA07G24610, ONIVA07G24640, ONIVA07G24660, ONIVA07G24670, ONIVA07G24680, ONIVA07G24690, ONIVA07G24700, ONIVA07G24720, ONIVA07G24750, ONIVA07G24760, ONIVA07G24780, ONIVA07G24790, ONIVA07G24820, ONIVA07G24850, ONIVA07G24860, ONIVA07G24870, ONIVA07G24890, ONIVA07G24910,
ONIVA07G24930, ONIVA07G24940, ONIVA07G24950, ONIVA07G24960, ONIVA07G24970, ONIVA07G24980, ONIVA07G25000, ONIVA07G25010, ONIVA07G25020, ONIVA07G25060, ONIVA07G25090, ONIVA07G25230, ONIVA07G25250, ONIVA07G25270, ONIVA07G25360, ONIVA07G25380, ONIVA07G25430, ONIVA07G25440, ONIVA07G25460, ONIVA07G25470, ONIVA07G25510, ONIVA07G25570, ONIVA07G25580, ONIVA07G25620, ONIVA07G25670,
ONIVA07G25740, ONIVA07G25770, ONIVA07G25780, ONIVA07G25840, ONIVA07G25910, ONIVA07G25940, ONIVA07G25960, ONIVA07G25990, ONIVA07G26000, ONIVA07G26070, ONIVA07G26090, ONIVA07G26110, ONIVA07G26120, ONIVA07G26130, ONIVA07G26140, ONIVA07G26170, ONIVA07G26180, ONIVA07G26200, ONIVA07G26220, ONIVA07G26330, ONIVA07G26340, ONIVA07G26370, ONIVA07G26400, ONIVA07G26440, ONIVA07G26460,
ONIVA07G26490, ONIVA07G26570, ONIVA07G26610, ONIVA07G26620, ONIVA07G26650, ONIVA07G26660, ONIVA07G26690, ONIVA07G26710, ONIVA07G26750, ONIVA07G26770, ONIVA07G26790, ONIVA07G26810, ONIVA07G26830, ONIVA07G26900, ONIVA07G26910, ONIVA07G26940, ONIVA07G26960, ONIVA07G26970, ONIVA07G26990, ONIVA07G27000, ONIVA07G27010, ONIVA07G27020, ONIVA07G27040, ONIVA07G27050, ONIVA07G27110,
ONIVA07G27130, ONIVA07G27180, ONIVA07G27200, ONIVA07G27220, ONIVA07G27240, ONIVA07G27250, ONIVA07G27310, ONIVA07G27320, ONIVA08G00020, ONIVA08G00050, ONIVA08G00090, ONIVA08G00100, ONIVA08G00110, ONIVA08G00120, ONIVA08G00160, ONIVA08G00180, ONIVA08G00200, ONIVA08G00230, ONIVA08G00270, ONIVA08G00290, ONIVA08G00320, ONIVA08G00360, ONIVA08G00430, ONIVA08G00440, ONIVA08G00490,
ONIVA08G00500, ONIVA08G00510, ONIVA08G00540, ONIVA08G00550, ONIVA08G00590, ONIVA08G00650, ONIVA08G00680, ONIVA08G00710, ONIVA08G00730, ONIVA08G00740, ONIVA08G00750, ONIVA08G00760, ONIVA08G00770, ONIVA08G00780, ONIVA08G00840, ONIVA08G00890, ONIVA08G00930, ONIVA08G00940, ONIVA08G00950, ONIVA08G00980, ONIVA08G01000, ONIVA08G01020, ONIVA08G01030, ONIVA08G01040, ONIVA08G01050,
ONIVA08G01080, ONIVA08G01100, ONIVA08G01160, ONIVA08G01170, ONIVA08G01180, ONIVA08G01200, ONIVA08G01210, ONIVA08G01280, ONIVA08G01290, ONIVA08G01310, ONIVA08G01320, ONIVA08G01330, ONIVA08G01350, ONIVA08G01380, ONIVA08G01410, ONIVA08G01420, ONIVA08G01480, ONIVA08G01490, ONIVA08G01510, ONIVA08G01520, ONIVA08G01540, ONIVA08G01550, ONIVA08G01570, ONIVA08G01600, ONIVA08G01610,
ONIVA08G01630, ONIVA08G01650, ONIVA08G01660, ONIVA08G01670, ONIVA08G01690, ONIVA08G01710, ONIVA08G01720, ONIVA08G01730, ONIVA08G01740, ONIVA08G01750, ONIVA08G01770, ONIVA08G01790, ONIVA08G01820, ONIVA08G01830, ONIVA08G01840, ONIVA08G01850, ONIVA08G01900, ONIVA08G01910, ONIVA08G01930, ONIVA08G01990, ONIVA08G02000, ONIVA08G02010, ONIVA08G02040, ONIVA08G02050, ONIVA08G02080,
ONIVA08G02090, ONIVA08G02110, ONIVA08G02120, ONIVA08G02150, ONIVA08G02200, ONIVA08G02230, ONIVA08G02240, ONIVA08G02310, ONIVA08G02320, ONIVA08G02350, ONIVA08G02360, ONIVA08G02380, ONIVA08G02410, ONIVA08G02420, ONIVA08G02430, ONIVA08G02440, ONIVA08G02450, ONIVA08G02540, ONIVA08G02550, ONIVA08G02600, ONIVA08G02610, ONIVA08G02640, ONIVA08G02680, ONIVA08G02690, ONIVA08G02710,
ONIVA08G02730, ONIVA08G02740, ONIVA08G02770, ONIVA08G02780, ONIVA08G02790, ONIVA08G02800, ONIVA08G02890, ONIVA08G02900, ONIVA08G02920, ONIVA08G02950, ONIVA08G02960, ONIVA08G02970, ONIVA08G03010, ONIVA08G03020, ONIVA08G03070, ONIVA08G03120, ONIVA08G03140, ONIVA08G03150, ONIVA08G03160, ONIVA08G03170, ONIVA08G03180, ONIVA08G03210, ONIVA08G03230, ONIVA08G03240, ONIVA08G03260,
ONIVA08G03270, ONIVA08G03280, ONIVA08G03300, ONIVA08G03310, ONIVA08G03340, ONIVA08G03350, ONIVA08G03370, ONIVA08G03410, ONIVA08G03430, ONIVA08G03440, ONIVA08G03460, ONIVA08G03500, ONIVA08G03510, ONIVA08G03520, ONIVA08G03550, ONIVA08G03560, ONIVA08G03590, ONIVA08G03600, ONIVA08G03610, ONIVA08G03640, ONIVA08G03650, ONIVA08G03700, ONIVA08G03720, ONIVA08G03730, ONIVA08G03770,
ONIVA08G03780, ONIVA08G03810, ONIVA08G03840, ONIVA08G03870, ONIVA08G03920, ONIVA08G03940, ONIVA08G03980, ONIVA08G04000, ONIVA08G04010, ONIVA08G04020, ONIVA08G04030, ONIVA08G04040, ONIVA08G04100, ONIVA08G04110, ONIVA08G04150, ONIVA08G04160, ONIVA08G04180, ONIVA08G04190, ONIVA08G04200, ONIVA08G04210, ONIVA08G04220, ONIVA08G04260, ONIVA08G04340, ONIVA08G04360, ONIVA08G04390,
ONIVA08G04420, ONIVA08G04440, ONIVA08G04450, ONIVA08G04470, ONIVA08G04480, ONIVA08G04500, ONIVA08G04520, ONIVA08G04560, ONIVA08G04590, ONIVA08G04610, ONIVA08G04640, ONIVA08G04650, ONIVA08G04660, ONIVA08G04670, ONIVA08G04680, ONIVA08G04760, ONIVA08G04810, ONIVA08G04880, ONIVA08G04890, ONIVA08G04900, ONIVA08G04930, ONIVA08G04940, ONIVA08G05030, ONIVA08G05060, ONIVA08G05070,
ONIVA08G05100, ONIVA08G05170, ONIVA08G05180, ONIVA08G05200, ONIVA08G05210, ONIVA08G05230, ONIVA08G05240, ONIVA08G05250, ONIVA08G05260, ONIVA08G05300, ONIVA08G05360, ONIVA08G05390, ONIVA08G05400, ONIVA08G05410, ONIVA08G05490, ONIVA08G05580, ONIVA08G05610, ONIVA08G05650, ONIVA08G05660, ONIVA08G05670, ONIVA08G05740, ONIVA08G05750, ONIVA08G05780, ONIVA08G05820, ONIVA08G05840,
ONIVA08G05880, ONIVA08G05890, ONIVA08G05940, ONIVA08G05970, ONIVA08G06020, ONIVA08G06030, ONIVA08G06170, ONIVA08G06180, ONIVA08G06210, ONIVA08G06230, ONIVA08G06240, ONIVA08G06310, ONIVA08G06320, ONIVA08G06340, ONIVA08G06410, ONIVA08G06480, ONIVA08G06490, ONIVA08G06530, ONIVA08G06540, ONIVA08G06550, ONIVA08G06560, ONIVA08G06620, ONIVA08G06630, ONIVA08G06640, ONIVA08G06660,
ONIVA08G06690, ONIVA08G06710, ONIVA08G06720, ONIVA08G06810, ONIVA08G06870, ONIVA08G06930, ONIVA08G06960, ONIVA08G06990, ONIVA08G07010, ONIVA08G07040, ONIVA08G07060, ONIVA08G07120, ONIVA08G07170, ONIVA08G07260, ONIVA08G07280, ONIVA08G07320, ONIVA08G07330, ONIVA08G07350, ONIVA08G07380, ONIVA08G07430, ONIVA08G07480, ONIVA08G07500, ONIVA08G07530, ONIVA08G07550, ONIVA08G07560,
ONIVA08G07570, ONIVA08G07610, ONIVA08G07640, ONIVA08G07650, ONIVA08G07690, ONIVA08G07720, ONIVA08G07760, ONIVA08G07790, ONIVA08G07820, ONIVA08G07840, ONIVA08G07870, ONIVA08G07880, ONIVA08G07890, ONIVA08G07900, ONIVA08G07920, ONIVA08G07970, ONIVA08G07990, ONIVA08G08020, ONIVA08G08060, ONIVA08G08160, ONIVA08G08170, ONIVA08G08180, ONIVA08G08200, ONIVA08G08250, ONIVA08G08260,
ONIVA08G08310, ONIVA08G08340, ONIVA08G08380, ONIVA08G08400, ONIVA08G08420, ONIVA08G08460, ONIVA08G08490, ONIVA08G08540, ONIVA08G08560, ONIVA08G08570, ONIVA08G08580, ONIVA08G08610, ONIVA08G08630, ONIVA08G08650, ONIVA08G08660, ONIVA08G08670, ONIVA08G08680, ONIVA08G08690, ONIVA08G08720, ONIVA08G08760, ONIVA08G08790, ONIVA08G08800, ONIVA08G08820, ONIVA08G08840, ONIVA08G08880,
ONIVA08G08890, ONIVA08G08900, ONIVA08G08910, ONIVA08G08990, ONIVA08G09010, ONIVA08G09030, ONIVA08G09060, ONIVA08G09100, ONIVA08G09110, ONIVA08G09120, ONIVA08G09140, ONIVA08G09160, ONIVA08G09180, ONIVA08G09210, ONIVA08G09220, ONIVA08G09240, ONIVA08G09260, ONIVA08G09270, ONIVA08G09290, ONIVA08G09320, ONIVA08G09350, ONIVA08G09380, ONIVA08G09390, ONIVA08G09430, ONIVA08G09490,
ONIVA08G09500, ONIVA08G09530, ONIVA08G09540, ONIVA08G09570, ONIVA08G09640, ONIVA08G09680, ONIVA08G09690, ONIVA08G09700, ONIVA08G09710, ONIVA08G09720, ONIVA08G09740, ONIVA08G09810, ONIVA08G09840, ONIVA08G09850, ONIVA08G09860, ONIVA08G09890, ONIVA08G09950, ONIVA08G09960, ONIVA08G10010, ONIVA08G10030, ONIVA08G10040, ONIVA08G10050, ONIVA08G10070, ONIVA08G10080, ONIVA08G10110,
ONIVA08G10160, ONIVA08G10210, ONIVA08G10240, ONIVA08G10250, ONIVA08G10260, ONIVA08G10280, ONIVA08G10290, ONIVA08G10310, ONIVA08G10320, ONIVA08G10340, ONIVA08G10350, ONIVA08G10360, ONIVA08G10390, ONIVA08G10430, ONIVA08G10440, ONIVA08G10510, ONIVA08G10520, ONIVA08G10540, ONIVA08G10580, ONIVA08G10590, ONIVA08G10600, ONIVA08G10640, ONIVA08G10650, ONIVA08G10660, ONIVA08G10690,
ONIVA08G10700, ONIVA08G10720, ONIVA08G10740, ONIVA08G10770, ONIVA08G10800, ONIVA08G10810, ONIVA08G10820, ONIVA08G10890, ONIVA08G10900, ONIVA08G10910, ONIVA08G10930, ONIVA08G10940, ONIVA08G10950, ONIVA08G10990, ONIVA08G11000, ONIVA08G11010, ONIVA08G11020, ONIVA08G11030, ONIVA08G11040, ONIVA08G11060, ONIVA08G11080, ONIVA08G11090, ONIVA08G11100, ONIVA08G11130, ONIVA08G11140,
ONIVA08G11180, ONIVA08G11250, ONIVA08G11280, ONIVA08G11340, ONIVA08G11360, ONIVA08G11390, ONIVA08G11430, ONIVA08G11450, ONIVA08G11480, ONIVA08G11510, ONIVA08G11530, ONIVA08G11550, ONIVA08G11560, ONIVA08G11590, ONIVA08G11600, ONIVA08G11660, ONIVA08G11670, ONIVA08G11700, ONIVA08G11720, ONIVA08G11770, ONIVA08G11780, ONIVA08G11900, ONIVA08G11910, ONIVA08G11930, ONIVA08G11950,
ONIVA08G11970, ONIVA08G11980, ONIVA08G11990, ONIVA08G12010, ONIVA08G12030, ONIVA08G12070, ONIVA08G12110, ONIVA08G12130, ONIVA08G12150, ONIVA08G12180, ONIVA08G12190, ONIVA08G12200, ONIVA08G12330, ONIVA08G12370, ONIVA08G12450, ONIVA08G12490, ONIVA08G12500, ONIVA08G12510, ONIVA08G12570, ONIVA08G12600, ONIVA08G12620, ONIVA08G12650, ONIVA08G12660, ONIVA08G12670, ONIVA08G12720,
ONIVA08G12730, ONIVA08G12790, ONIVA08G12800, ONIVA08G12830, ONIVA08G12840, ONIVA08G12870, ONIVA08G12890, ONIVA08G12930, ONIVA08G12960, ONIVA08G12980, ONIVA08G13000, ONIVA08G13040, ONIVA08G13050, ONIVA08G13080, ONIVA08G13120, ONIVA08G13190, ONIVA08G13210, ONIVA08G13220, ONIVA08G13250, ONIVA08G13260, ONIVA08G13310, ONIVA08G13380, ONIVA08G13390, ONIVA08G13420, ONIVA08G13440,
ONIVA08G13450, ONIVA08G13460, ONIVA08G13480, ONIVA08G13510, ONIVA08G13540, ONIVA08G13550, ONIVA08G13560, ONIVA08G13610, ONIVA08G13620, ONIVA08G13630, ONIVA08G13690, ONIVA08G13700, ONIVA08G13730, ONIVA08G13740, ONIVA08G13770, ONIVA08G13820, ONIVA08G13840, ONIVA08G13890, ONIVA08G13910, ONIVA08G13940, ONIVA08G13950, ONIVA08G13980, ONIVA08G14030, ONIVA08G14110, ONIVA08G14170,
ONIVA08G14260, ONIVA08G14300, ONIVA08G14350, ONIVA08G14360, ONIVA08G14380, ONIVA08G14400, ONIVA08G14470, ONIVA08G14500, ONIVA08G14530, ONIVA08G14540, ONIVA08G14550, ONIVA08G14610, ONIVA08G14660, ONIVA08G14670, ONIVA08G14690, ONIVA08G14720, ONIVA08G14730, ONIVA08G14760, ONIVA08G14780, ONIVA08G14810, ONIVA08G14880, ONIVA08G14890, ONIVA08G14900, ONIVA08G14920, ONIVA08G14940,
ONIVA08G14960, ONIVA08G14970, ONIVA08G15010, ONIVA08G15020, ONIVA08G15050, ONIVA08G15060, ONIVA08G15080, ONIVA08G15100, ONIVA08G15110, ONIVA08G15120, ONIVA08G15130, ONIVA08G15140, ONIVA08G15160, ONIVA08G15170, ONIVA08G15230, ONIVA08G15260, ONIVA08G15280, ONIVA08G15290, ONIVA08G15300, ONIVA08G15320, ONIVA08G15350, ONIVA08G15360, ONIVA08G15370, ONIVA08G15380, ONIVA08G15420,
ONIVA08G15470, ONIVA08G15500, ONIVA08G15510, ONIVA08G15530, ONIVA08G15540, ONIVA08G15570, ONIVA08G15610, ONIVA08G15630, ONIVA08G15640, ONIVA08G15650, ONIVA08G15660, ONIVA08G15700, ONIVA08G15710, ONIVA08G15850, ONIVA08G15860, ONIVA08G15880, ONIVA08G15890, ONIVA08G15900, ONIVA08G15920, ONIVA08G15930, ONIVA08G15940, ONIVA08G15950, ONIVA08G15960, ONIVA08G15980, ONIVA08G16000,
ONIVA08G16020, ONIVA08G16030, ONIVA08G16050, ONIVA08G16060, ONIVA08G16070, ONIVA08G16080, ONIVA08G16100, ONIVA08G16110, ONIVA08G16120, ONIVA08G16130, ONIVA08G16160, ONIVA08G16180, ONIVA08G16190, ONIVA08G16200, ONIVA08G16210, ONIVA08G16220, ONIVA08G16230, ONIVA08G16240, ONIVA08G16290, ONIVA08G16330, ONIVA08G16360, ONIVA08G16370, ONIVA08G16400, ONIVA08G16410, ONIVA08G16430,
ONIVA08G16450, ONIVA08G16470, ONIVA08G16490, ONIVA08G16510, ONIVA08G16520, ONIVA08G16530, ONIVA08G16540, ONIVA08G16550, ONIVA08G16630, ONIVA08G16660, ONIVA08G16670, ONIVA08G16690, ONIVA08G16730, ONIVA08G16750, ONIVA08G16760, ONIVA08G16770, ONIVA08G16800, ONIVA08G16840, ONIVA08G16860, ONIVA08G16880, ONIVA08G16890, ONIVA08G16900, ONIVA08G16950, ONIVA08G16970, ONIVA08G16980,
ONIVA08G16990, ONIVA08G17000, ONIVA08G17040, ONIVA08G17060, ONIVA08G17070, ONIVA08G17090, ONIVA08G17100, ONIVA08G17110, ONIVA08G17130, ONIVA08G17160, ONIVA08G17190, ONIVA08G17220, ONIVA08G17250, ONIVA08G17280, ONIVA08G17290, ONIVA08G17300, ONIVA08G17330, ONIVA08G17350, ONIVA08G17360, ONIVA08G17370, ONIVA08G17390, ONIVA08G17400, ONIVA08G17440, ONIVA08G17450, ONIVA08G17470,
ONIVA08G17480, ONIVA08G17490, ONIVA08G17500, ONIVA08G17540, ONIVA08G17570, ONIVA08G17580, ONIVA08G17590, ONIVA08G17600, ONIVA08G17620, ONIVA08G17670, ONIVA08G17710, ONIVA08G17720, ONIVA08G17740, ONIVA08G17750, ONIVA08G17760, ONIVA08G17770, ONIVA08G17830, ONIVA08G17920, ONIVA08G17930, ONIVA08G17980, ONIVA08G18030, ONIVA08G18060, ONIVA08G18080, ONIVA08G18090, ONIVA08G18110,
ONIVA08G18150, ONIVA08G18160, ONIVA08G18190, ONIVA08G18210, ONIVA08G18220, ONIVA08G18260, ONIVA08G18310, ONIVA08G18320, ONIVA08G18340, ONIVA08G18360, ONIVA08G18390, ONIVA08G18410, ONIVA08G18430, ONIVA08G18460, ONIVA08G18500, ONIVA08G18510, ONIVA08G18520, ONIVA08G18540, ONIVA08G18570, ONIVA08G18610, ONIVA08G18650, ONIVA08G18690, ONIVA08G18700, ONIVA08G18710, ONIVA08G18750,
ONIVA08G18850, ONIVA08G18920, ONIVA08G18930, ONIVA08G18960, ONIVA08G18970, ONIVA08G18980, ONIVA08G19010, ONIVA08G19030, ONIVA08G19040, ONIVA08G19050, ONIVA08G19070, ONIVA08G19080, ONIVA08G19100, ONIVA08G19110, ONIVA08G19260, ONIVA08G19270, ONIVA08G19300, ONIVA08G19360, ONIVA08G19380, ONIVA08G19390, ONIVA08G19480, ONIVA08G19510, ONIVA08G19550, ONIVA08G19560, ONIVA08G19570,
ONIVA08G19580, ONIVA08G19590, ONIVA08G19610, ONIVA08G19630, ONIVA08G19670, ONIVA08G19740, ONIVA08G19760, ONIVA08G19770, ONIVA08G19780, ONIVA08G19800, ONIVA08G19810, ONIVA08G19820, ONIVA08G19830, ONIVA08G19840, ONIVA08G19860, ONIVA08G19870, ONIVA08G19880, ONIVA08G19930, ONIVA08G19940, ONIVA08G19950, ONIVA08G19980, ONIVA08G20000, ONIVA08G20010, ONIVA08G20020, ONIVA08G20030,
ONIVA08G20040, ONIVA08G20050, ONIVA08G20090, ONIVA08G20140, ONIVA08G20180, ONIVA08G20200, ONIVA08G20210, ONIVA08G20220, ONIVA08G20230, ONIVA08G20240, ONIVA08G20250, ONIVA08G20270, ONIVA08G20300, ONIVA08G20340, ONIVA08G20350, ONIVA08G20370, ONIVA08G20430, ONIVA08G20440, ONIVA08G20450, ONIVA08G20460, ONIVA08G20470, ONIVA08G20500, ONIVA08G20510, ONIVA08G20530, ONIVA08G20580
